Protein homeostasis > protein quality control > ER Quality Control (ERQC) machinery > BiP chaperone system > ERdj3B-BiP-SDF2 chaperone complex > chaperone component BiP
Lotus japonicus, MapMan bin assignment (PLAZA 5.0)

Identifier: 19.1.1.2.1.1
Parent bin: Protein homeostasis > protein quality control > ER Quality Control (ERQC) machinery > BiP chaperone system > ERdj3B-BiP-SDF2 chaperone complex

Genes assigned to this bin (4):
- Lj3g0004833
- Lj3g0007822
- Lj6g0017279
- LjContig00272g0008050
